AGORA2 Alistipes onderdonkii ERR1204041: Glycine, serine, alanine, and threonine metabolism
Organism: Alistipes onderdonkii ERR1204041
15 reactions and 18 genes.

1. aspartate kinase, irreversible (ASPKi)
   L-aspartate + ATP → 4-Phospho-L-aspartate + ADP  (cytosol)
   Genes: ERR1204041.contigs.RAST.CDS.1831

2. aspartate-semialdehyde dehydrogenase (ASAD), EC 1.2.1.11
   L-Aspartate 4-semialdehyde + Nicotinamide adenine dinucleotide phosphate + hydrogenphosphate ⇌ 4-Phospho-L-aspartate + proton + Nicotinamide adenine dinucleotide phosphate - reduced  (cytosol)
   Genes: ERR1204041.contigs.RAST.CDS.1842

3. homoserine dehydrogenase (NADH) (HSDx), EC 1.1.1.3
   L-homoserine + Nicotinamide adenine dinucleotide ⇌ L-Aspartate 4-semialdehyde + proton + Nicotinamide adenine dinucleotide - reduced  (cytosol)
   Genes: ERR1204041.contigs.RAST.CDS.2507

4. homoserine dehydrogenase (NADPH) (HSDy), EC 1.1.1.3
   L-homoserine + Nicotinamide adenine dinucleotide phosphate ⇌ L-Aspartate 4-semialdehyde + proton + Nicotinamide adenine dinucleotide phosphate - reduced  (cytosol)
   Genes: ERR1204041.contigs.RAST.CDS.2507

5. homoserine kinase (HSK), EC 2.7.1.39
   ATP + L-homoserine → ADP + proton + O-phosphonato-L-homoserine(2-)  (cytosol)
   Genes: ERR1204041.contigs.RAST.CDS.599

6. Threonine Synthase (THRS), EC 4.2.3.1
   Water + O-phosphonato-L-homoserine(2-) → hydrogenphosphate + L-threonine  (cytosol)
   Genes: ERR1204041.contigs.RAST.CDS.3136 or ERR1204041.contigs.RAST.CDS.598

7. L-threonine dehydrogenase (THRD), EC 1.1.1.103
   Nicotinamide adenine dinucleotide + L-threonine → L-2-amino-3-oxobutanoic acid + proton + Nicotinamide adenine dinucleotide - reduced  (cytosol)
   Genes: ERR1204041.contigs.RAST.CDS.1686

8. glycine C-acetyltransferase (GLYAT), EC 2.3.1.29
   Acetyl-CoA + Glycine ⇌ L-2-amino-3-oxobutanoic acid + Coenzyme A  (cytosol)
   Genes: ERR1204041.contigs.RAST.CDS.1408 or ERR1204041.contigs.RAST.CDS.1084

9. 3-Phospho-D-glycerateNAD+ 2-oxidoreductase (PGCDr), EC 1.1.1.95
   3-Phospho-D-glycerate + Nicotinamide adenine dinucleotide ⇌ 3-phosphonatooxypyruvate(3-) + proton + Nicotinamide adenine dinucleotide - reduced  (cytosol)
   Genes: ERR1204041.contigs.RAST.CDS.689 or ERR1204041.contigs.RAST.CDS.2467

10. Phosphoserine Transaminase (PSERT), EC 2.6.1.52
   3-phosphonatooxypyruvate(3-) + L-glutamate → 2-Oxoglutarate + O-Phospho-L-serine  (cytosol)
   Genes: ERR1204041.contigs.RAST.CDS.2466

11. Phosphoserine Phosphatase (L-Serine) (PSP_L), EC 3.1.3.3
   Water + O-Phospho-L-serine → hydrogenphosphate + L-serine  (cytosol)
   Genes: ERR1204041.contigs.RAST.CDS.2404

12. Glycine Hydroxymethyltransferase, Reversible (GHMT2r), EC 2.1.2.1
   L-serine + 5,6,7,8-Tetrahydrofolate ⇌ Glycine + Water + 5,10-Methylenetetrahydrofolate  (cytosol)
   Genes: ERR1204041.contigs.RAST.CDS.3185

13. glycine-cleavage complex (GCCa), EC 1.4.4.2
   Glycine + proton + Lipoylprotein → S-Aminomethyldihydrolipoylprotein + Carbon dioxide  (cytosol)
   Genes: ERR1204041.contigs.RAST.CDS.1751

14. glycine cleavage complex (GCCb), EC 2.1.2.10
   S-Aminomethyldihydrolipoylprotein + 5,6,7,8-Tetrahydrofolate → Dihydrolipolprotein + 5,10-Methylenetetrahydrofolate + Ammonium  (cytosol)
   Genes: ERR1204041.contigs.RAST.CDS.2644 and ERR1204041.contigs.RAST.CDS.1824

15. glycine-cleavage complex (GCCc), EC 1.8.1.4
   Dihydrolipolprotein + Nicotinamide adenine dinucleotide → proton + Lipoylprotein + Nicotinamide adenine dinucleotide - reduced  (cytosol)
   Genes: ERR1204041.contigs.RAST.CDS.2454 or (ERR1204041.contigs.RAST.CDS.1824 and ERR1204041.contigs.RAST.CDS.1751) or (unknown gene and ERR1204041.contigs.RAST.CDS.1824 and unknown gene)

Genes: ERR1204041.contigs.RAST.CDS.1842, ERR1204041.contigs.RAST.CDS.1831, ERR1204041.contigs.RAST.CDS.1751, ERR1204041.contigs.RAST.CDS.2644, ERR1204041.contigs.RAST.CDS.1824, ERR1204041.contigs.RAST.CDS.2454, ERR1204041.contigs.RAST.CDS.3185, ERR1204041.contigs.RAST.CDS.1408, ERR1204041.contigs.RAST.CDS.1084, ERR1204041.contigs.RAST.CDS.2507, ERR1204041.contigs.RAST.CDS.599, ERR1204041.contigs.RAST.CDS.689, ERR1204041.contigs.RAST.CDS.2467, ERR1204041.contigs.RAST.CDS.2466, ERR1204041.contigs.RAST.CDS.2404, ERR1204041.contigs.RAST.CDS.1686, ERR1204041.contigs.RAST.CDS.3136, ERR1204041.contigs.RAST.CDS.598